# Intellectual Developmental Disorder with Dysmorphic Facies and Ptosis

Organism: Mus musculus
Source: Rat Genome Database disease ontology annotations
Evidence codes: ISO sequence orthology

An autosomal dominant neurodevelopmental disorder characterized by delayed psychomotor development, intellectual disability, delayed language, and dysmorphic facial features, most notably ptosis/blepharophimosis. (OMIM)

Genes annotated directly (2):
- Brpf1 (bromodomain and PHD finger containing, 1): ISO from OMIM; ISO from ClinVar PMID:25741868
- Rpl10l (ribosomal protein L10-like): ISO from ClinVar

Identifier: DOID:9008892
Synonyms: BRPF1-related condition; IDDDFP
Parent terms: is a ptosis; is a blepharophimosis; is a intellectual disability; is a Facies; is a Psychomotor Disorders; is a Craniofacial Abnormalities
